Organism: Astyanax mexicanus. Proteins placed by automatic annotation (unreviewed entries).

Member: ribonucleoside-diphosphate reductase (EC 1.17.4.1). Genes: ENSAMXG00000005948.2 (W5KET2)
  a 2'-deoxyribonucleoside 5'-diphosphate + [thioredoxin]-disulfide + H2O = a ribonucleoside 5'-diphosphate + [thioredoxin]-dithiol [RHEA:23252]

Pathway: DNA replication (genetic information processing) in Astyanax mexicanus.
